ecModel_batch_improved (Yeast-Species-GEMs, ec_Lachancea_thermotolerans_GEM): Terpenoid backbone biosynthesis
Organism: Lachancea thermotolerans
84 reactions and 14 genes.

1. trans-pentaprenyltranstransferase, EC 2.5.1.-
   isopentenyl diphosphate + pentaprenyl diphosphate => diphosphate + hexaprenyl diphosphate  (mitochondrion)
   Genes: C5DNE8_LACTC

2. acetyl-CoA C-acetyltransferase, EC 2.3.1.9
   2 acetyl-CoA => acetoacetyl-CoA + CoA  (cytoplasm)
   Genes: C5DIB4_LACTC

3. acetyl-CoA C-acetyltransferase (reversible), EC 2.3.1.9
   acetoacetyl-CoA + CoA => 2 acetyl-CoA  (cytoplasm)
   Genes: C5DIB4_LACTC

4. hydroxymethylglutaryl CoA synthase (No1)
   acetoacetyl-CoA + acetyl-CoA + H2O + 0.0041646 prot_C5DIY6 => 3-hydroxy-3-methylglutaryl-CoA + CoA + H+  (cytoplasm)
   Genes: C5DIY6_LACTC

5. hydroxymethylglutaryl CoA reductase (No1)
   3-hydroxy-3-methylglutaryl-CoA + 2 H+ + 2 NADPH + 0.0012077 prot_C5DFP3 => (R)-mevalonate + CoA + 2 NADP(+)  (cytoplasm)
   Genes: C5DFP3_LACTC

6. mevalonate kinase (atp) (No1)
   (R)-mevalonate + ATP + 1.2684e-05 prot_C5DF50 => (R)-5-phosphomevalonic acid + ADP + H+  (cytoplasm)
   Genes: C5DF50_LACTC

7. phosphomevalonate kinase (No1)
   (R)-5-phosphomevalonic acid + ATP + 2.7233e-05 prot_C5DF69 => (R)-5-diphosphomevalonic acid + ADP  (cytoplasm)
   Genes: C5DF69_LACTC

8. mevalonate pyrophoshate decarboxylase (No1)
   (R)-5-diphosphomevalonic acid + ATP + 5.6689e-05 prot_C5DC24 => ADP + CO2 + isopentenyl diphosphate + phosphate  (cytoplasm)
   Genes: C5DC24_LACTC

9. dimethylallyltranstransferase, EC 2.5.1.1, 2.5.1.10
   isopentenyl diphosphate + prenyl diphosphate(3-) => diphosphate + geranyl diphosphate  (cytoplasm)
   Genes: C5DKH3_LACTC

10. geranyltranstransferase, EC 2.5.1.1, 2.5.1.10
   geranyl diphosphate + isopentenyl diphosphate => farnesyl diphosphate + diphosphate  (cytoplasm)
   Genes: C5DKH3_LACTC

11. farnesyltranstransferase, EC 2.5.1.-, 2.5.1.1, 2.5.1.10, 2.5.1.29
   farnesyl diphosphate + isopentenyl diphosphate => geranylgeranyl diphosphate + diphosphate  (cytoplasm)
   Genes: C5DIG9_LACTC

12. isopentenyl-diphosphate D-isomerase, EC 5.3.3.2
   isopentenyl diphosphate => prenyl diphosphate(3-)  (cytoplasm)
   Genes: C5DET7_LACTC

13. isopentenyl-diphosphate D-isomerase (reversible), EC 5.3.3.2
   prenyl diphosphate(3-) => isopentenyl diphosphate  (cytoplasm)
   Genes: C5DET7_LACTC

14. mevalonate kinase (ctp) (No1)
   (R)-mevalonate + CTP + 1.2684e-05 prot_C5DF50 => (R)-5-phosphomevalonic acid + CDP + H+  (cytoplasm)
   Genes: C5DF50_LACTC

15. mevalonate kinase (gtp) (No1)
   (R)-mevalonate + GTP + 1.2684e-05 prot_C5DF50 => (R)-5-phosphomevalonic acid + GDP + H+  (cytoplasm)
   Genes: C5DF50_LACTC

16. mevalonate kinase (UTP) (No1)
   (R)-mevalonate + UTP + 1.2684e-05 prot_C5DF50 => (R)-5-phosphomevalonic acid + H+ + UDP  (cytoplasm)
   Genes: C5DF50_LACTC

17. acetyl-CoA C-acetyltransferase, EC 2.3.1.9
   2 acetyl-CoA => acetoacetyl-CoA + CoA  (mitochondrion)
   Genes: C5DIB4_LACTC

18. acetyl-CoA C-acetyltransferase (reversible), EC 2.3.1.9
   acetoacetyl-CoA + CoA => 2 acetyl-CoA  (mitochondrion)
   Genes: C5DIB4_LACTC

19. hydroxymethylglutaryl CoA synthase (No1)
   acetoacetyl-CoA [mitochondrion] + acetyl-CoA [mitochondrion] + H2O [mitochondrion] + 0.0041646 prot_C5DIY6 [cytoplasm] => 3-hydroxy-3-methylglutaryl-CoA [mitochondrion] + CoA [mitochondrion] + H+ [mitochondrion]
   Genes: C5DIY6_LACTC

20. CAAX farnesyltransferase (No1)
   4-hydroxybenzoate + nonaprenyl diphosphate + 0.0023148 prot_C5DDF8 + 0.0023148 prot_C5DL64 => diphosphate + 2 H+ + nonaprenyl 4-hydroxybenzoate  (cytoplasm)
   Genes: C5DL64_LACTC and C5DDF8_LACTC

21. CAAX farnesyltransferase (reversible) (No1)
   diphosphate + 2 H+ + nonaprenyl 4-hydroxybenzoate + 0.0023148 prot_C5DDF8 + 0.0023148 prot_C5DL64 => 4-hydroxybenzoate + nonaprenyl diphosphate  (cytoplasm)
   Genes: C5DL64_LACTC and C5DDF8_LACTC

22. cis-prenyltransferase step 01 (arm)
   farnesyl diphosphate + isopentenyl diphosphate => pmet_r_0281  (lipid particle)
   Genes: C5DNE9_LACTC or C5DGF5_LACTC

23. cis-prenyltransferase step 01 (No1)
   pmet_r_0281 [lipid particle] + 8.4175e-05 prot_C5DNE9 [cytoplasm] => diphosphate [lipid particle] + geranylgeranyl diphosphate [lipid particle]
   Genes: C5DNE9_LACTC

24. cis-prenyltransferase step 02 (arm)
   geranylgeranyl diphosphate + isopentenyl diphosphate => pmet_r_0282  (lipid particle)
   Genes: C5DNE9_LACTC or C5DGF5_LACTC

25. cis-prenyltransferase step 02 (No1)
   0.00081699 prot_C5DNE9 [cytoplasm] + pmet_r_0282 [lipid particle] => diphosphate [lipid particle] + pentaprenyl diphosphate [lipid particle]
   Genes: C5DNE9_LACTC

26. cis-prenyltransferase step 03 (arm)
   isopentenyl diphosphate + pentaprenyl diphosphate => pmet_r_0283  (lipid particle)
   Genes: C5DNE9_LACTC or C5DGF5_LACTC

27. cis-prenyltransferase step 03 (No1)
   0.0075075 prot_C5DNE9 [cytoplasm] + pmet_r_0283 [lipid particle] => diphosphate [lipid particle] + hexaprenyl diphosphate [lipid particle]
   Genes: C5DNE9_LACTC

28. cis-prenyltransferase step 04 (arm)
   hexaprenyl diphosphate + isopentenyl diphosphate => pmet_r_0284  (lipid particle)
   Genes: C5DNE9_LACTC or C5DGF5_LACTC

29. cis-prenyltransferase step 04 (No1)
   0.0075075 prot_C5DNE9 [cytoplasm] + pmet_r_0284 [lipid particle] => diphosphate [lipid particle] + heptaprenyl diphosphate [lipid particle]
   Genes: C5DNE9_LACTC

30. cis-prenyltransferase step 05 (arm)
   heptaprenyl diphosphate + isopentenyl diphosphate => pmet_r_0285  (lipid particle)
   Genes: C5DNE9_LACTC or C5DGF5_LACTC

31. cis-prenyltransferase step 05 (No1)
   0.0075075 prot_C5DNE9 [cytoplasm] + pmet_r_0285 [lipid particle] => diphosphate [lipid particle] + octaprenyl diphosphate [lipid particle]
   Genes: C5DNE9_LACTC

32. cis-prenyltransferase step 06 (arm)
   isopentenyl diphosphate + octaprenyl diphosphate => pmet_r_0286  (lipid particle)
   Genes: C5DNE9_LACTC or C5DGF5_LACTC

33. cis-prenyltransferase step 06 (No1)
   0.0075075 prot_C5DNE9 [cytoplasm] + pmet_r_0286 [lipid particle] => diphosphate [lipid particle] + nonaprenyl diphosphate [lipid particle]
   Genes: C5DNE9_LACTC

34. cis-prenyltransferase step 07 (arm)
   isopentenyl diphosphate + nonaprenyl diphosphate => pmet_r_0287  (lipid particle)
   Genes: C5DNE9_LACTC or C5DGF5_LACTC

35. cis-prenyltransferase step 07 (No1)
   0.0075075 prot_C5DNE9 [cytoplasm] + pmet_r_0287 [lipid particle] => decaprenyl diphosphate [lipid particle] + diphosphate [lipid particle]
   Genes: C5DNE9_LACTC

36. cis-prenyltransferase step 08 (arm)
   decaprenyl diphosphate + isopentenyl diphosphate => pmet_r_0288  (lipid particle)
   Genes: C5DNE9_LACTC or C5DGF5_LACTC

37. cis-prenyltransferase step 08 (No1)
   0.0075075 prot_C5DNE9 [cytoplasm] + pmet_r_0288 [lipid particle] => diphosphate [lipid particle] + undecaprenyl diphosphate [lipid particle]
   Genes: C5DNE9_LACTC

38. cis-prenyltransferase step 09 (arm)
   isopentenyl diphosphate + undecaprenyl diphosphate => pmet_r_0289  (lipid particle)
   Genes: C5DNE9_LACTC or C5DGF5_LACTC

39. cis-prenyltransferase step 09 (No1)
   0.0075075 prot_C5DNE9 [cytoplasm] + pmet_r_0289 [lipid particle] => diphosphate [lipid particle] + dodecaprenyl diphosphate [lipid particle]
   Genes: C5DNE9_LACTC

40. cis-prenyltransferase step 10 (arm)
   dodecaprenyl diphosphate + isopentenyl diphosphate => pmet_r_0290  (lipid particle)
   Genes: C5DNE9_LACTC or C5DGF5_LACTC

41. cis-prenyltransferase step 10 (No1)
   0.0075075 prot_C5DNE9 [cytoplasm] + pmet_r_0290 [lipid particle] => diphosphate [lipid particle] + tridecaprenyl diphosphate [lipid particle]
   Genes: C5DNE9_LACTC

42. cis-prenyltransferase step 11 (arm)
   isopentenyl diphosphate + tridecaprenyl diphosphate => pmet_r_0291  (lipid particle)
   Genes: C5DNE9_LACTC or C5DGF5_LACTC

43. cis-prenyltransferase step 11 (No1)
   0.0075075 prot_C5DNE9 [cytoplasm] + pmet_r_0291 [lipid particle] => diphosphate [lipid particle] + tetradecaprenyl diphosphate [lipid particle]
   Genes: C5DNE9_LACTC

44. cis-prenyltransferase step 12 (arm)
   isopentenyl diphosphate + tetradecaprenyl diphosphate => pmet_r_0292  (lipid particle)
   Genes: C5DNE9_LACTC or C5DGF5_LACTC

45. cis-prenyltransferase step 12 (No1)
   0.0075075 prot_C5DNE9 [cytoplasm] + pmet_r_0292 [lipid particle] => diphosphate [lipid particle] + pentadecaprenyl diphosphate [lipid particle]
   Genes: C5DNE9_LACTC

46. cis-prenyltransferase step 13 (arm)
   isopentenyl diphosphate + pentadecaprenyl diphosphate => pmet_r_0293  (lipid particle)
   Genes: C5DNE9_LACTC or C5DGF5_LACTC

47. cis-prenyltransferase step 13 (No1)
   0.0075075 prot_C5DNE9 [cytoplasm] + pmet_r_0293 [lipid particle] => diphosphate [lipid particle] + hexadecaprenyl diphosphate [lipid particle]
   Genes: C5DNE9_LACTC

48. cis-prenyltransferase step 14 (arm)
   hexadecaprenyl diphosphate + isopentenyl diphosphate => pmet_r_0294  (lipid particle)
   Genes: C5DNE9_LACTC or C5DGF5_LACTC

49. cis-prenyltransferase step 14 (No1)
   0.0075075 prot_C5DNE9 [cytoplasm] + pmet_r_0294 [lipid particle] => diphosphate [lipid particle] + heptadecaprenyl diphosphate [lipid particle]
   Genes: C5DNE9_LACTC

50. cis-prenyltransferase step 15 (arm)
   heptadecaprenyl diphosphate + isopentenyl diphosphate => pmet_r_0295  (lipid particle)
   Genes: C5DNE9_LACTC or C5DGF5_LACTC

51. cis-prenyltransferase step 15 (No1)
   0.0075075 prot_C5DNE9 [cytoplasm] + pmet_r_0295 [lipid particle] => diphosphate [lipid particle] + octadecaprenyl diphosphate [lipid particle]
   Genes: C5DNE9_LACTC

52. cis-prenyltransferase step 16 (arm)
   isopentenyl diphosphate + octadecaprenyl diphosphate => pmet_r_0296  (lipid particle)
   Genes: C5DNE9_LACTC or C5DGF5_LACTC

53. cis-prenyltransferase step 16 (No1)
   0.0075075 prot_C5DNE9 [cytoplasm] + pmet_r_0296 [lipid particle] => diphosphate [lipid particle] + nonadecaprenyl diphosphate [lipid particle]
   Genes: C5DNE9_LACTC

54. cis-prenyltransferase step 17 (arm)
   isopentenyl diphosphate + nonadecaprenyl diphosphate => pmet_r_0297  (lipid particle)
   Genes: C5DNE9_LACTC or C5DGF5_LACTC

55. cis-prenyltransferase step 17 (No1)
   0.0075075 prot_C5DNE9 [cytoplasm] + pmet_r_0297 [lipid particle] => diphosphate [lipid particle] + icosaprenyl diphosphate [lipid particle]
   Genes: C5DNE9_LACTC

56. cis-prenyltransferase step 18 (arm)
   icosaprenyl diphosphate + isopentenyl diphosphate => pmet_r_0298  (lipid particle)
   Genes: C5DNE9_LACTC or C5DGF5_LACTC

57. cis-prenyltransferase step 18 (No1)
   0.0075075 prot_C5DNE9 [cytoplasm] + pmet_r_0298 [lipid particle] => diphosphate [lipid particle] + henicosaprenyl diphosphate [lipid particle]
   Genes: C5DNE9_LACTC

58. cis-prenyltransferase step 19 (arm)
   henicosaprenyl diphosphate + isopentenyl diphosphate => pmet_r_0299  (lipid particle)
   Genes: C5DNE9_LACTC or C5DGF5_LACTC

59. cis-prenyltransferase step 19 (No1)
   0.0075075 prot_C5DNE9 [cytoplasm] + pmet_r_0299 [lipid particle] => diphosphate [lipid particle] + docosaprenyl diphosphate [lipid particle]
   Genes: C5DNE9_LACTC

60. cis-prenyltransferase step 19 (No2)
   0.0075075 prot_C5DGF5 [cytoplasm] + pmet_r_0299 [lipid particle] => diphosphate [lipid particle] + docosaprenyl diphosphate [lipid particle]
   Genes: C5DGF5_LACTC

61. cis-prenyltransferase step 18 (No2)
   0.0075075 prot_C5DGF5 [cytoplasm] + pmet_r_0298 [lipid particle] => diphosphate [lipid particle] + henicosaprenyl diphosphate [lipid particle]
   Genes: C5DGF5_LACTC

62. cis-prenyltransferase step 17 (No2)
   0.0075075 prot_C5DGF5 [cytoplasm] + pmet_r_0297 [lipid particle] => diphosphate [lipid particle] + icosaprenyl diphosphate [lipid particle]
   Genes: C5DGF5_LACTC

63. cis-prenyltransferase step 16 (No2)
   0.0075075 prot_C5DGF5 [cytoplasm] + pmet_r_0296 [lipid particle] => diphosphate [lipid particle] + nonadecaprenyl diphosphate [lipid particle]
   Genes: C5DGF5_LACTC

64. cis-prenyltransferase step 15 (reversible) (arm)
   diphosphate + octadecaprenyl diphosphate => pmet_r_0295_REV  (lipid particle)
   Genes: C5DNE9_LACTC or C5DGF5_LACTC

65. cis-prenyltransferase step 15 (reversible) (No1)
   8.4175e-05 prot_C5DNE9 [cytoplasm] + pmet_r_0295_REV [lipid particle] => heptadecaprenyl diphosphate [lipid particle] + isopentenyl diphosphate [lipid particle]
   Genes: C5DNE9_LACTC

66. cis-prenyltransferase step 14 (reversible) (arm)
   diphosphate + heptadecaprenyl diphosphate => pmet_r_0294_REV  (lipid particle)
   Genes: C5DNE9_LACTC or C5DGF5_LACTC

67. cis-prenyltransferase step 14 (reversible) (No1)
   8.4175e-05 prot_C5DNE9 [cytoplasm] + pmet_r_0294_REV [lipid particle] => hexadecaprenyl diphosphate [lipid particle] + isopentenyl diphosphate [lipid particle]
   Genes: C5DNE9_LACTC

68. cis-prenyltransferase step 14 (reversible) (No2)
   8.4175e-05 prot_C5DGF5 [cytoplasm] + pmet_r_0294_REV [lipid particle] => hexadecaprenyl diphosphate [lipid particle] + isopentenyl diphosphate [lipid particle]
   Genes: C5DGF5_LACTC

69. cis-prenyltransferase step 15 (reversible) (No2)
   8.4175e-05 prot_C5DGF5 [cytoplasm] + pmet_r_0295_REV [lipid particle] => heptadecaprenyl diphosphate [lipid particle] + isopentenyl diphosphate [lipid particle]
   Genes: C5DGF5_LACTC

70. cis-prenyltransferase step 15 (No2)
   0.0075075 prot_C5DGF5 [cytoplasm] + pmet_r_0295 [lipid particle] => diphosphate [lipid particle] + octadecaprenyl diphosphate [lipid particle]
   Genes: C5DGF5_LACTC

71. cis-prenyltransferase step 14 (No2)
   0.0075075 prot_C5DGF5 [cytoplasm] + pmet_r_0294 [lipid particle] => diphosphate [lipid particle] + heptadecaprenyl diphosphate [lipid particle]
   Genes: C5DGF5_LACTC

72. cis-prenyltransferase step 13 (No2)
   0.0075075 prot_C5DGF5 [cytoplasm] + pmet_r_0293 [lipid particle] => diphosphate [lipid particle] + hexadecaprenyl diphosphate [lipid particle]
   Genes: C5DGF5_LACTC

73. cis-prenyltransferase step 12 (No2)
   0.0075075 prot_C5DGF5 [cytoplasm] + pmet_r_0292 [lipid particle] => diphosphate [lipid particle] + pentadecaprenyl diphosphate [lipid particle]
   Genes: C5DGF5_LACTC

74. cis-prenyltransferase step 11 (No2)
   0.0075075 prot_C5DGF5 [cytoplasm] + pmet_r_0291 [lipid particle] => diphosphate [lipid particle] + tetradecaprenyl diphosphate [lipid particle]
   Genes: C5DGF5_LACTC

75. cis-prenyltransferase step 10 (No2)
   0.0075075 prot_C5DGF5 [cytoplasm] + pmet_r_0290 [lipid particle] => diphosphate [lipid particle] + tridecaprenyl diphosphate [lipid particle]
   Genes: C5DGF5_LACTC

76. cis-prenyltransferase step 09 (No2)
   0.0075075 prot_C5DGF5 [cytoplasm] + pmet_r_0289 [lipid particle] => diphosphate [lipid particle] + dodecaprenyl diphosphate [lipid particle]
   Genes: C5DGF5_LACTC

77. cis-prenyltransferase step 08 (No2)
   0.0075075 prot_C5DGF5 [cytoplasm] + pmet_r_0288 [lipid particle] => diphosphate [lipid particle] + undecaprenyl diphosphate [lipid particle]
   Genes: C5DGF5_LACTC

78. cis-prenyltransferase step 07 (No2)
   0.0075075 prot_C5DGF5 [cytoplasm] + pmet_r_0287 [lipid particle] => decaprenyl diphosphate [lipid particle] + diphosphate [lipid particle]
   Genes: C5DGF5_LACTC

79. cis-prenyltransferase step 06 (No2)
   0.0075075 prot_C5DGF5 [cytoplasm] + pmet_r_0286 [lipid particle] => diphosphate [lipid particle] + nonaprenyl diphosphate [lipid particle]
   Genes: C5DGF5_LACTC

80. cis-prenyltransferase step 05 (No2)
   0.0075075 prot_C5DGF5 [cytoplasm] + pmet_r_0285 [lipid particle] => diphosphate [lipid particle] + octaprenyl diphosphate [lipid particle]
   Genes: C5DGF5_LACTC

81. cis-prenyltransferase step 04 (No2)
   0.0075075 prot_C5DGF5 [cytoplasm] + pmet_r_0284 [lipid particle] => diphosphate [lipid particle] + heptaprenyl diphosphate [lipid particle]
   Genes: C5DGF5_LACTC

82. cis-prenyltransferase step 03 (No2)
   0.0075075 prot_C5DGF5 [cytoplasm] + pmet_r_0283 [lipid particle] => diphosphate [lipid particle] + hexaprenyl diphosphate [lipid particle]
   Genes: C5DGF5_LACTC

83. cis-prenyltransferase step 02 (No2)
   0.00081699 prot_C5DGF5 [cytoplasm] + pmet_r_0282 [lipid particle] => diphosphate [lipid particle] + pentaprenyl diphosphate [lipid particle]
   Genes: C5DGF5_LACTC

84. cis-prenyltransferase step 01 (No2)
   pmet_r_0281 [lipid particle] + 8.4175e-05 prot_C5DGF5 [cytoplasm] => diphosphate [lipid particle] + geranylgeranyl diphosphate [lipid particle]
   Genes: C5DGF5_LACTC

Genes: C5DIB4_LACTC, C5DKH3_LACTC, C5DIG9_LACTC, C5DET7_LACTC, C5DNE8_LACTC, C5DL64_LACTC, C5DDF8_LACTC, C5DNE9_LACTC, C5DGF5_LACTC, C5DFP3_LACTC, C5DIY6_LACTC, C5DF50_LACTC, C5DC24_LACTC, C5DF69_LACTC